Glycolysis / Gluconeogenesis - Pseudocolwellia antarctica HL-MZ7
KEGG pathway panv00010
Organism: Pseudocolwellia antarctica HL-MZ7 (Prokaryotes > Bacteria > other Gammaproteobacteria > Alteromonadales)
The steps and any description are KEGG's general ones. This genome's genes are matched to them by orthology.
Only part of this genome's gene assignments is listed here.
Class: Metabolism > Carbohydrate metabolism

[Reactions]
Phosphoenolpyruvate => Pyruvate. ATP + Pyruvate <=> ADP + Phosphoenolpyruvate (R00200, EC 2.7.1.40). Catalysed by pyruvate kinase: pyk (ACPUVN_08320).
Enzyme N6-(dihydrolipoyl)lysine <=> Enzyme N6-(lipoyl)lysine. Enzyme N6-(dihydrolipoyl)lysine + NAD+ <=> Enzyme N6-(lipoyl)lysine + NADH + H+ (R07618, EC 1.8.1.4). Catalysed by dihydrolipoyl dehydrogenase: lpdA (ACPUVN_01135).
Acetate => Acetyl-CoA. ATP + Acetate + CoA <=> AMP + Diphosphate + Acetyl-CoA (R00235, EC 6.2.1.1). Catalysed by acetyl-CoA synthetase: acs (ACPUVN_12485).
D-Glucose 1-phosphate <=> alpha-D-Glucose 6-phosphate (R00959, EC 5.4.2.2). Catalysed by phosphoglucomutase: pgm (ACPUVN_09295).
